Sulfate assimilation in Heterodermia speciosa

Class: Sulfur metabolism. Proteins placed by automatic annotation (unreviewed entries).

Member: sulfate adenylyltransferase (EC 2.7.7.4); adenylyl-sulfate kinase (EC 2.7.1.25). Genes: MET3 (HETSPECPRED_007760, A0A8H3FTT9)
  sulfate + ATP + H(+) = adenosine 5'-phosphosulfate + diphosphate [RHEA:18133]
  adenosine 5'-phosphosulfate + ATP = 3'-phosphoadenylyl sulfate + ADP + H(+) [RHEA:24152]
